Pseudomonas chlororaphis (jmcamza/biotech-strains-gems): Alanine and Aspartate Metabolism
Organism: Pseudomonas chlororaphis
9 reactions and 16 genes.
The model file names no subsystems; reactions are grouped by the subsystem or pathway that their identifiers have in BiGG, VMH, KEGG or MetaCyc, so a group may be only a fragment of its pathway.

1. Alanine racemase (ALAR), EC 5.1.1.1
   L-Alanine <=> D-Alanine  (cytosol)
   Genes: WP_038635892.1

2. D-Amino acid dehydrogenase (DAAD), EC 1.4.99.1
   D-Alanine + Flavin adenine dinucleotide oxidized + H2O => Flavin adenine dinucleotide reduced + Ammonium + Pyruvate  (cytosol)
   Genes: WP_009051552.1 or WP_038636119.1

3. L-alanine transaminase (ALATA_L), EC 2.6.1.2
   2-Oxoglutarate + L-Alanine <=> L-Glutamate + Pyruvate  (cytosol)
   Genes: WP_009050115.1 or WP_038632162.1 or WP_038634397.1 or WP_038635176.1

4. Aspartate transaminase (ASPTA), EC 2.6.1.1
   2-Oxoglutarate + L-Aspartate <=> L-Glutamate + Oxaloacetate  (cytosol)
   Genes: WP_009050115.1 or WP_038630990.1 or WP_038632794.1 or WP_038633686.1 or WP_038634890.1 or WP_038635176.1

5. Aspartate semialdehyde dehydrogenase  irreversible (ASADi), EC 1.2.1.11
   4-Phospho-L-aspartate + H+ + Nicotinamide adenine dinucleotide phosphate - reduced => L-Aspartate 4-semialdehyde + Nicotinamide adenine dinucleotide phosphate + Phosphate  (cytosol)
   Genes: WP_007921989.1

6. L-asparaginase (ASNN), EC 3.5.1.38
   L-Asparagine + H2O => L-Aspartate + Ammonium  (cytosol)
   Genes: WP_038635814.1

7. Asparagine synthase (glutamine-hydrolysing) (ASNS1), EC 6.3.5.4
   L-Aspartate + ATP + L-Glutamine + H2O => AMP + L-Asparagine + L-Glutamate + H+ + Diphosphate  (cytosol)
   Genes: WP_038634189.1

8. L-aspartate oxidase (ASPO1), EC 1.4.3.2
   L-Aspartate + H2O + O2 => Hydrogen peroxide + Ammonium + Oxaloacetate  (cytosol)
   Genes: WP_028681766.1

9. L-aspartase (ASPT), EC 4.3.1.1
   L-Aspartate => Fumarate + Ammonium  (cytosol)
   Genes: WP_007928510.1